Organism: Paenibacillus naphthalenovorans. Proteins placed by automatic annotation (unreviewed entries).

Member: phosphate propanoyltransferase (EC 2.3.1.222). Genes: IJ22_13430 (A0A0U2VQD2)
  propanoyl-CoA + phosphate = propanoyl phosphate + CoA [RHEA:28046]

Pathway: 1,2-propanediol degradation (polyol metabolism) in Paenibacillus naphthalenovorans.
